Ectoine biosynthesis in Rhodococcus equi 103S

Class: Amine and polyamine biosynthesis. Proteins placed by automatic annotation (unreviewed entries).

Sub-pathway: L-ectoine from L-aspartate 4-semialdehyde
Step 1 of 3: diaminobutyrate--2-oxoglutarate transaminase (EC 2.6.1.76). Genes: ectB (REQ_29760, A0A3S5Y8V8)
  L-2,4-diaminobutanoate + 2-oxoglutarate = L-aspartate 4-semialdehyde + L-glutamate [RHEA:11160]
Step 2 of 3: diaminobutyrate acetyltransferase (EC 2.3.1.178). Genes: ectA (REQ_29750, A0A3S5Y8X4)
  L-2,4-diaminobutanoate + acetyl-CoA = (2S)-4-acetamido-2-aminobutanoate + CoA + H(+) [RHEA:16901]
Step 3 of 3: ectoine synthase (EC 4.2.1.108). Genes: ectC (REQ_29770, A0A3S5Y919)
  (2S)-4-acetamido-2-aminobutanoate = L-ectoine + H2O [RHEA:17281]
